Malrd1
Organism: Rattus norvegicus (translated from human by orthology)
Evidence: text mining, prediction, high-throughput screens or automatic expansion of pathway diagrams; not curated as such by hand
Identifier: A0A0G2K9H4

Text-mined or predicted regulation:
1. Transcription factors without a cited paper, each regulates transcription of Malrd1: A0A8I5ZMQ8, Egr1, Foxa1, Hnf4a, Prdm14, Tal1, Tfap2c [PAZAR, DoRothEA confidence D]; A6HB98, A6JXS1, Nme2, Nr5a2, Pax8, Sox11 [ReMap, DoRothEA confidence D]; Esr1, Gata3 [PAZAR, ReMap, DoRothEA confidence B]